A KEGG organism pathway
Organism: Saprospira grandis (Prokaryotes > Bacteria > Bacteroidota > Saprospira)
Genes are placed on KEGG's reference pathway by orthology. The organism may not use every step.

[Reaction sequence 1 (genes listed for only part of it)]
1) Palmitoyl-CoA => trans-Hexadec-2-enoyl-CoA. Reaction R01279. No gene is listed for this step.
2) trans-Hexadec-2-enoyl-CoA <=> (S)-3-Hydroxyhexadecanoyl-CoA. (S)-3-Hydroxyhexadecanoyl-CoA <=> trans-Hexadec-2-enoyl-CoA + H2O (R04738, EC 4.2.1.17). Catalysed by 3-hydroxyacyl-CoA dehydrogenase / enoyl-CoA hydratase / 3-hydroxybutyryl-CoA epimerase: fadJ (SGRA_2517).
3) (S)-3-Hydroxyhexadecanoyl-CoA <=> 3-Oxopalmitoyl-CoA. (S)-3-Hydroxyhexadecanoyl-CoA + NAD+ <=> 3-Oxopalmitoyl-CoA + NADH + H+ (R04737, EC 1.1.1.35). Catalysed by 3-hydroxyacyl-CoA dehydrogenase / enoyl-CoA hydratase / 3-hydroxybutyryl-CoA epimerase: fadJ; 3-hydroxyacyl-CoA dehydrogenase: fadN (SGRA_2481).
4) 3-Oxopalmitoyl-CoA <=> Tetradecanoyl-CoA + Acetyl-CoA. Tetradecanoyl-CoA + Acetyl-CoA <=> CoA + 3-Oxopalmitoyl-CoA (R03991, EC 2.3.1.16). Catalysed by acetyl-CoA acyltransferase: fadA (SGRA_2482).
5) Tetradecanoyl-CoA => trans-Tetradec-2-enoyl-CoA. Reaction R03990. No gene is listed for this step.
6) trans-Tetradec-2-enoyl-CoA <=> (S)-3-Hydroxytetradecanoyl-CoA. (S)-3-Hydroxytetradecanoyl-CoA <=> trans-Tetradec-2-enoyl-CoA + H2O (R04740, EC 4.2.1.17). Catalysed by 3-hydroxyacyl-CoA dehydrogenase / enoyl-CoA hydratase / 3-hydroxybutyryl-CoA epimerase: fadJ.
7) (S)-3-Hydroxytetradecanoyl-CoA <=> 3-Oxotetradecanoyl-CoA. (S)-3-Hydroxytetradecanoyl-CoA + NAD+ <=> 3-Oxotetradecanoyl-CoA + NADH (R04739, EC 1.1.1.35). Catalysed by 3-hydroxyacyl-CoA dehydrogenase / enoyl-CoA hydratase / 3-hydroxybutyryl-CoA epimerase: fadJ; 3-hydroxyacyl-CoA dehydrogenase: fadN.
8) 3-Oxotetradecanoyl-CoA <=> Lauroyl-CoA + Acetyl-CoA. Lauroyl-CoA + Acetyl-CoA <=> CoA + 3-Oxotetradecanoyl-CoA (R03858, EC 2.3.1.16). Catalysed by acetyl-CoA acyltransferase: fadA.
9) Lauroyl-CoA => 2-trans-Dodecenoyl-CoA. Reaction R03857. No gene is listed for this step.
10) 2-trans-Dodecenoyl-CoA <=> (S)-3-Hydroxydodecanoyl-CoA. (S)-3-Hydroxydodecanoyl-CoA <=> 2-trans-Dodecenoyl-CoA + H2O (R04170, EC 4.2.1.17). Catalysed by 3-hydroxyacyl-CoA dehydrogenase / enoyl-CoA hydratase / 3-hydroxybutyryl-CoA epimerase: fadJ.
11) (S)-3-Hydroxydodecanoyl-CoA <=> 3-Oxododecanoyl-CoA. (S)-3-Hydroxydodecanoyl-CoA + NAD+ <=> 3-Oxododecanoyl-CoA + NADH + H+ (R04741, EC 1.1.1.35). Catalysed by 3-hydroxyacyl-CoA dehydrogenase / enoyl-CoA hydratase / 3-hydroxybutyryl-CoA epimerase: fadJ; 3-hydroxyacyl-CoA dehydrogenase: fadN.
12) 3-Oxododecanoyl-CoA <=> Decanoyl-CoA + Acetyl-CoA. Decanoyl-CoA + Acetyl-CoA <=> CoA + 3-Oxododecanoyl-CoA (R04742, EC 2.3.1.16). Catalysed by acetyl-CoA acyltransferase: fadA.
13) Decanoyl-CoA => trans-Dec-2-enoyl-CoA. Reaction R04754. No gene is listed for this step.
14) trans-Dec-2-enoyl-CoA <=> (S)-Hydroxydecanoyl-CoA. (S)-Hydroxydecanoyl-CoA <=> trans-Dec-2-enoyl-CoA + H2O (R04744, EC 4.2.1.17). Catalysed by 3-hydroxyacyl-CoA dehydrogenase / enoyl-CoA hydratase / 3-hydroxybutyryl-CoA epimerase: fadJ.
15) (S)-Hydroxydecanoyl-CoA <=> 3-Oxodecanoyl-CoA. (S)-Hydroxydecanoyl-CoA + NAD+ <=> 3-Oxodecanoyl-CoA + NADH + H+ (R04743, EC 1.1.1.35). Catalysed by 3-hydroxyacyl-CoA dehydrogenase: fadN.
16) 3-Oxodecanoyl-CoA <=> Octanoyl-CoA + Acetyl-CoA. Octanoyl-CoA + Acetyl-CoA <=> CoA + 3-Oxodecanoyl-CoA (R03778, EC 2.3.1.16). Catalysed by acetyl-CoA acyltransferase: fadA.
17) Octanoyl-CoA => trans-Oct-2-enoyl-CoA. Reaction R03777. No gene is listed for this step.
18) trans-Oct-2-enoyl-CoA <=> (S)-3-Hydroxyoctanoyl-CoA. (S)-3-Hydroxyoctanoyl-CoA <=> trans-Oct-2-enoyl-CoA + H2O (R04746, EC 4.2.1.17). Catalysed by 3-hydroxyacyl-CoA dehydrogenase / enoyl-CoA hydratase / 3-hydroxybutyryl-CoA epimerase: fadJ.
19) (S)-3-Hydroxyoctanoyl-CoA <=> 3-Oxooctanoyl-CoA. (S)-3-Hydroxyoctanoyl-CoA + NAD+ <=> 3-Oxooctanoyl-CoA + NADH + H+ (R04745, EC 1.1.1.35). Catalysed by 3-hydroxyacyl-CoA dehydrogenase / enoyl-CoA hydratase / 3-hydroxybutyryl-CoA epimerase: fadJ; 3-hydroxyacyl-CoA dehydrogenase: fadN.
20) 3-Oxooctanoyl-CoA <=> Hexanoyl-CoA + Acetyl-CoA. Hexanoyl-CoA + Acetyl-CoA <=> CoA + 3-Oxooctanoyl-CoA (R04747, EC 2.3.1.16). Catalysed by acetyl-CoA acyltransferase: fadA.
21) Hexanoyl-CoA => trans-Hex-2-enoyl-CoA. Reaction R04751. No gene is listed for this step.
22) trans-Hex-2-enoyl-CoA <=> (S)-Hydroxyhexanoyl-CoA. (S)-Hydroxyhexanoyl-CoA <=> trans-Hex-2-enoyl-CoA + H2O (R04749, EC 4.2.1.17). Catalysed by 3-hydroxyacyl-CoA dehydrogenase / enoyl-CoA hydratase / 3-hydroxybutyryl-CoA epimerase: fadJ.
23) (S)-Hydroxyhexanoyl-CoA <=> 3-Oxohexanoyl-CoA. (S)-Hydroxyhexanoyl-CoA + NAD+ <=> 3-Oxohexanoyl-CoA + NADH + H+ (R04748, EC 1.1.1.35). Catalysed by 3-hydroxyacyl-CoA dehydrogenase / enoyl-CoA hydratase / 3-hydroxybutyryl-CoA epimerase: fadJ; 3-hydroxyacyl-CoA dehydrogenase: fadN.
24) 3-Oxohexanoyl-CoA <=> Butanoyl-CoA + Acetyl-CoA. Acetyl-CoA + Butanoyl-CoA <=> CoA + 3-Oxohexanoyl-CoA (R01177, EC 2.3.1.16, 2.3.1.9). Catalysed by acetyl-CoA C-acetyltransferase: atoB (SGRA_0116), atoB (SGRA_0779); acetyl-CoA acyltransferase: fadA.
25) Butanoyl-CoA => Crotonoyl-CoA. Reaction R01175. No gene is listed for this step.
26) Crotonoyl-CoA <=> (S)-3-Hydroxybutanoyl-CoA. (S)-3-Hydroxybutanoyl-CoA <=> Crotonoyl-CoA + H2O (R03026, EC 4.2.1.17). Catalysed by 3-hydroxyacyl-CoA dehydrogenase / enoyl-CoA hydratase / 3-hydroxybutyryl-CoA epimerase: fadJ.
27) (S)-3-Hydroxybutanoyl-CoA <=> Acetoacetyl-CoA. (S)-3-Hydroxybutanoyl-CoA + NAD+ <=> Acetoacetyl-CoA + NADH + H+ (R01975, EC 1.1.1.35). Catalysed by 3-hydroxyacyl-CoA dehydrogenase / enoyl-CoA hydratase / 3-hydroxybutyryl-CoA epimerase: fadJ; 3-hydroxyacyl-CoA dehydrogenase: fadN.
28) Acetoacetyl-CoA <=> Acetyl-CoA. 2 Acetyl-CoA <=> CoA + Acetoacetyl-CoA (R00238, EC 2.3.1.16, 2.3.1.9). Catalysed by acetyl-CoA C-acetyltransferase: atoB; acetyl-CoA acyltransferase: fadA.

[Further reactions]
Hexadecanoic acid <=> Palmitoyl-CoA. ATP + Hexadecanoic acid + CoA <=> AMP + Palmitoyl-CoA + Diphosphate (R01280, EC 6.2.1.3). Catalysed by long-chain-fatty-acid---CoA ligase: fadD (SGRA_1703), fadD (SGRA_2960).
(S)-3-Hydroxybutanoyl-CoA <=> (R)-3-Hydroxybutanoyl-CoA (R03276, EC 5.1.2.3). Catalysed by 3-hydroxyacyl-CoA dehydrogenase / enoyl-CoA hydratase / 3-hydroxybutyryl-CoA epimerase: fadJ.
Glutaryl-CoA => Crotonoyl-CoA. Glutaryl-CoA + FAD <=> FADH2 + Crotonoyl-CoA + CO2 (R02487, EC 1.3.8.6). Catalysed by glutaryl-CoA dehydrogenase: gcdH (SGRA_2970).
Aldehyde <=> Fatty acid. Aldehyde + NAD+ + H2O <=> Fatty acid + NADH + H+ (R00631, EC 1.2.1.3). Catalysed by aldehyde dehydrogenase (NAD+): SGRA_2632.
Fatty acid => alpha-Hydroxy fatty acid. [Reduced NADPH---hemoprotein reductase] + Fatty acid + Oxygen <=> alpha-Hydroxy fatty acid + [Oxidized NADPH---hemoprotein reductase] + H2O (R04121, EC 1.14.14.1). Catalysed by cytochrome P450 / NADPH-cytochrome P450 reductase: SGRA_1002.

Name of this pathway: Fatty acid degradation - Saprospira grandis
KEGG pathway sgn00071
Class: Metabolism > Lipid metabolism

[Modules complete in this genome]
beta-Oxidation, acyl-CoA synthesis (M00086)
